L-isoleucine biosynthesis in Halomonas korlensis

Class: Amino-acid biosynthesis. Proteins placed by automatic annotation (unreviewed entries).

Sub-pathway: 2-oxobutanoate from L-threonine
Step 1 of 1: threonine ammonia-lyase (EC 4.3.1.19). Genes: ilvA (SAMN04487955_103176, A0A1I7GQU6)
  L-threonine = 2-oxobutanoate + NH4(+) [RHEA:22108]

Sub-pathway: L-isoleucine from 2-oxobutanoate
Step 1 of 4: acetolactate synthase (EC 2.2.1.6). Genes: SAMN04487955_1145 (A0A1I7K191), SAMN04487955_1144 (A0A1I7K1C1)
  2 pyruvate + H(+) = (2S)-2-acetolactate + CO2 [RHEA:25249]
Step 2 of 4: ketol-acid reductoisomerase (NADP(+)) (EC 1.1.1.86); ketol-acid reductoisomerase [NAD(P)(+)] (EC 1.1.1.383). Genes: ilvC (SAMN04487955_1142, A0A1I7K162)
  (2R)-2,3-dihydroxy-3-methylbutanoate + NADP(+) = (2S)-2-acetolactate + NADPH + H(+) [RHEA:22068]
  (2R,3R)-2,3-dihydroxy-3-methylpentanoate + NADP(+) = (S)-2-ethyl-2-hydroxy-3-oxobutanoate + NADPH + H(+) [RHEA:13493]
Step 3 of 4: dihydroxy-acid dehydratase (EC 4.2.1.9). Genes: ilvD (SAMN04487955_108107, A0A1I7IX05)
  (2R,3R)-2,3-dihydroxy-3-methylpentanoate = (S)-3-methyl-2-oxopentanoate + H2O [RHEA:27694]
  (2R)-2,3-dihydroxy-3-methylbutanoate = 3-methyl-2-oxobutanoate + H2O [RHEA:24809]
Step 4 of 4: branched-chain-amino-acid transaminase (EC 2.6.1.42). Genes: ilvE (SAMN04487955_10769, A0A1I7IJ26)
  L-isoleucine + 2-oxoglutarate = (S)-3-methyl-2-oxopentanoate + L-glutamate [RHEA:24801]
  L-valine + 2-oxoglutarate = 3-methyl-2-oxobutanoate + L-glutamate [RHEA:24813]
  L-leucine + 2-oxoglutarate = 4-methyl-2-oxopentanoate + L-glutamate [RHEA:18321]
Step 4 of 4: branched-chain-amino-acid transaminase (EC 2.6.1.42). Genes: ilvE (SAMN04487955_109116, A0A1I7J6T7)
  L-valine + 2-oxoglutarate = 3-methyl-2-oxobutanoate + L-glutamate [RHEA:24813]
  L-isoleucine + 2-oxoglutarate = (S)-3-methyl-2-oxopentanoate + L-glutamate [RHEA:24801]
  L-leucine + 2-oxoglutarate = 4-methyl-2-oxopentanoate + L-glutamate [RHEA:18321]
